MapMan bin: Enzyme classification > EC_6 ligases
Species: Vaccinium macrocarpon
Database: MapMan bin assignment (PLAZA 5.0)
Identifier: 50.6
Parent bin: Enzyme classification
Child terms with annotated genes: Enzyme classification > EC_6 ligases > EC_6.1 ligase forming carbon-oxygen bond (5); Enzyme classification > EC_6 ligases > EC_6.2 ligase forming carbon-sulfur bond (4); Enzyme classification > EC_6 ligases > EC_6.3 ligase forming carbon-nitrogen bond (1); Enzyme classification > EC_6 ligases > EC_6.4 ligase forming carbon-carbon bond (2); Enzyme classification > EC_6 ligases > EC_6.5 ligase forming phosphoric ester bond (4)

Enzyme classification > EC_6 ligases > EC_6.1 ligase forming carbon-oxygen bond (5):
- vmacro00846
- vmacro01189
- vmacro06369
- vmacro17392
- vmacro22608

Enzyme classification > EC_6 ligases > EC_6.2 ligase forming carbon-sulfur bond (4):
- vmacro02154
- vmacro11429
- vmacro13155
- vmacro13899

Enzyme classification > EC_6 ligases > EC_6.3 ligase forming carbon-nitrogen bond (1):
vmacro08254

Enzyme classification > EC_6 ligases > EC_6.4 ligase forming carbon-carbon bond (2):
- vmacro02601
- vmacro07503

Enzyme classification > EC_6 ligases > EC_6.5 ligase forming phosphoric ester bond (4):
vmacro22649, vmacro17296, vmacro22532, vmacro03256
